L-methionine biosynthesis via de novo pathway in Candidatus Koribacter versatilis Ellin345

Class: Amino-acid biosynthesis. Proteins placed by automatic annotation (unreviewed entries).

Sub-pathway: L-homoserine from L-aspartate
Step 1 of 3: aspartate kinase (EC 2.7.2.4). Genes: Acid345_2491 (Q1INQ8), Acid345_1482 (Q1IRL6)
  L-aspartate + ATP = 4-phospho-L-aspartate + ADP [RHEA:23776]
Step 3 of 3: homoserine dehydrogenase (EC 1.1.1.3). Genes: Acid345_1481 (Q1IRL7)
  L-homoserine + NADP(+) = L-aspartate 4-semialdehyde + NADPH + H(+) [RHEA:15761]

Sub-pathway: L-methionine from L-homocysteine (MetH route)
Step 1 of 1: methionine synthase (EC 2.1.1.13). Genes: Acid345_1848 (Q1IQK1)
  (6S)-5-methyl-5,6,7,8-tetrahydrofolate + L-homocysteine = (6S)-5,6,7,8-tetrahydrofolate + L-methionine [RHEA:11172]

Sub-pathway: O-acetyl-L-homoserine from L-homoserine
Step 1 of 1: homoserine O-acetyltransferase (EC 2.3.1.31). Genes: metXA (Acid345_4498, Q1II02)
  L-homoserine + acetyl-CoA = O-acetyl-L-homoserine + CoA [RHEA:13701]

Not placed at a step:
Other members. Genes: Acid345_4165 (Q1IIY5)
